One subsystem of KBase model GCF_000015105.1, a genome-scale metabolic model of Candidatus Ruthia magnifica str. Cm (Calyptogena magnifica): 12 reactions and 12 genes.
The model file names no subsystems; reactions are grouped by the subsystem or pathway that their identifiers have in BiGG, VMH, KEGG or MetaCyc, so a group may be only a fragment of its pathway.

reaction | equation | compartment | EC | gene rule | PMID
ATP:pyruvate 2-O-phosphotransferase | ATP + Pyruvate <-> ADP + Phosphoenolpyruvate + H+ | cytosol | 2.7.1.40 | RMAG_RS00375 | -
2-phospho-D-glycerate hydro-lyase (phosphoenolpyruvate-forming) | 2-Phospho-D-glycerate <-> H2O + Phosphoenolpyruvate | cytosol | 4.2.1.11 | RMAG_RS01805 | -
D-Glyceraldehyde-3-phosphate:NAD+ oxidoreductase(phosphorylating) | NAD + Phosphate + Glyceraldehyde3-phosphate <-> NADH + H+ + 1,3-Bisphospho-D-glycerate | cytosol | 1.2.1.12, 1.2.1.59 | RMAG_RS00365 | -
ATP:3-phospho-D-glycerate 1-phosphotransferase | ATP + 3-Phosphoglycerate <-> ADP + 1,3-Bisphospho-D-glycerate | cytosol | 2.7.2.3 | RMAG_RS00370 | -
D-glyceraldehyde-3-phosphate aldose-ketose-isomerase | Glyceraldehyde3-phosphate <-> Glycerone-phosphate | cytosol | 5.3.1.1 | RMAG_RS05385 | -
acetyl-CoA:enzyme N6-(dihydrolipoyl)lysine S-acetyltransferase | Acetyl-CoA + Dihydrolipoamide <-> CoA + S-Acetyldihydrolipoamide | cytosol | 2.3.1.12 | RMAG_RS04775 | -
2-(alpha-Hydroxyethyl)thiamine diphosphate:lipoamide | Lipoamide + 2-Hydroxyethyl-ThPP <-> TPP + S-Acetyldihydrolipoamide | cytosol | 1.2.4.1 | RMAG_RS02305 | -
pyruvate:thiamin diphosphate acetaldehydetransferase (decarboxylating) | Pyruvate + TPP + H+ -> CO2 + 2-Hydroxyethyl-ThPP | cytosol | 1.2.4.1, 2.2.1.6, 4.1.1.1 | (RMAG_RS02245 and RMAG_RS02240) or RMAG_RS02305 | -
2-Phospho-D-glycerate 2,3-phosphomutase | 2-Phospho-D-glycerate <-> 3-Phosphoglycerate | cytosol | 5.4.2.1, 5.4.2.11, 5.4.2.12 | RMAG_RS05350 | -
alpha-D-Glucose 1-phosphate 1,6-phosphomutase | Glucose-1-phosphate <-> D-glucose-6-phosphate | cytosol | 5.4.2.2, 5.4.2.5 | RMAG_RS02295 | -
alpha-D-Glucose 6-phosphate ketol-isomerase | D-glucose-6-phosphate <-> beta-D-Glucose 6-phosphate | cytosol | 5.1.3.15, 5.3.1.9 | RMAG_RS04390 | -
beta-D-Glucose 6-phosphate ketol-isomerase | beta-D-Glucose 6-phosphate <-> D-fructose-6-phosphate | cytosol | 5.3.1.9 | RMAG_RS04390 | -

Genes: RMAG_RS02305, RMAG_RS00375, RMAG_RS00365, RMAG_RS04390, RMAG_RS05385, RMAG_RS04775, RMAG_RS00370, RMAG_RS05350, RMAG_RS02245, RMAG_RS02240, RMAG_RS01805, RMAG_RS02295

Subsystem: Glycolysis / Gluconeogenesis